Organism: Elaeis guineensis
Source: MapMan bin assignment (PLAZA 5.0)

Polyprenol reductase (1):
p5.00_sc00016_p0060

Dehydro-dolichyl diphosphate synthase (2):
p5.00_sc02774_p0001, p5.00_sc04462_p0001

Cis-prenyltransferase (2):
p5.00_sc06166_p0001, p5.00_sc02260_p0001

Kinase (2):
p5.00_sc00017_p0230, p5.00_sc00134_p0025

MapMan bin: Protein modification > glycosylation > N-linked glycosylation > dolichol-phosphate biosynthesis
Identifier: 18.1.1.1
Parent bin: Protein modification > glycosylation > N-linked glycosylation
Child terms with annotated genes: Protein modification > glycosylation > N-linked glycosylation > dolichol-phosphate biosynthesis > polyprenol reductase (PPRD) (1); Protein modification > glycosylation > N-linked glycosylation > dolichol-phosphate biosynthesis > dehydro-dolichyl diphosphate synthase (DPS) (2); Protein modification > glycosylation > N-linked glycosylation > dolichol-phosphate biosynthesis > cis-prenyltransferase (LEW1) (2); Protein modification > glycosylation > N-linked glycosylation > dolichol-phosphate biosynthesis > dolichol kinase (DOK) (2)
